L-arginine biosynthesis in Aquaticitalea lipolytica

Class: Amino-acid biosynthesis. Proteins placed by automatic annotation (unreviewed entries).

Sub-pathway: carbamoyl phosphate from bicarbonate
Step 1 of 1: carbamoyl-phosphate synthase (glutamine-hydrolyzing) (EC 6.3.5.5). Genes: carA (GCM10011531_24220, A0A8J2TUF8)
  hydrogencarbonate + L-glutamine + 2 ATP + H2O = carbamoyl phosphate + L-glutamate + 2 ADP + phosphate + 2 H(+) [RHEA:18633]
  L-glutamine + H2O = L-glutamate + NH4(+) [RHEA:15889]
